MapMan bin: Vesicle trafficking > exocytic trafficking > secretory vesicle trafficking > ECHIDNA-YIP trafficking complex > component YIP5
Species: Asparagus officinalis
Database: MapMan bin assignment (PLAZA 5.0)
Identifier: 22.5.3.2.3
Parent bin: Vesicle trafficking > exocytic trafficking > secretory vesicle trafficking > ECHIDNA-YIP trafficking complex

Genes assigned to this bin (1):
- evm.TU.AsparagusV1_08.686.V1.1
